# External stimuli response > carbon dioxide > sensing and signalling > bicarbonate signal transducer (RHC1)

Organism: Helianthus annuus
Source: MapMan bin assignment (PLAZA 5.0)

Genes assigned to this bin (2):
- HanXRQChr06g0164891
- HanXRQChr17g0533221

Identifier: 26.2.1.1
Parent bin: External stimuli response > carbon dioxide > sensing and signalling
